Pathway: Base excision repair - Aerococcus urinaeequi
KEGG pathway aui03410
Organism: Aerococcus urinaeequi (Prokaryotes > Bacteria > Bacilli > Aerococcus)
Derived from the reference map by orthology, which does not show that the pathway is active here.
Class: Genetic Information Processing > Replication and repair

Genes
  APT62_06270: endonuclease III [K10773; EC 3.2.2.-, 4.2.99.18]
  APT62_05765: uracil-DNA glycosylase [K03648; EC 3.2.2.27]
  APT62_07600: A/G-specific adenine glycosylase [K03575; EC 3.2.2.31]
  APT62_07035: 5-hydroxymethyluracil DNA glycosylase [K10563; EC 3.2.2.23, 4.2.99.18]
  APT62_06985: DNA-3-methyladenine glycosylase [K01246; EC 3.2.2.20]
  APT62_03190: exodeoxyribonuclease [K01142; EC 3.1.11.2]
  APT62_07040: DNA polymerase I [K02335; EC 2.7.7.7]
  APT62_05050: single-stranded-DNA-specific exonuclease RecJ [K07462; EC 3.1.-.-]
  ligA (APT62_01415): DNA ligase (NAD(+)) LigA [K01972; EC 6.5.1.2]
